# Nucleotide metabolism > purines > ribonucleotide (RN) anabolism > aminoimidazole RN synthetase (PUR5)

Organism: Glycine max
Source: MapMan bin assignment (MapMan store resource 533)

Genes assigned to this bin (2):
- LOC100790263 (phosphoribosylformylglycinamidine cyclo-ligase, chloroplastic/mitochondrial)
- LOC100817607 (phosphoribosylformylglycinamidine cyclo-ligase, chloroplastic/mitochondrial)

Identifier: 6.1.1.5
Parent bin: Nucleotide metabolism > purines > ribonucleotide (RN) anabolism
